Pathway: Ubiquinone and other terpenoid-quinone biosynthesis - Geotalea daltonii
KEGG pathway geo00130
Organism: Geotalea daltonii (Prokaryotes > Bacteria > Thermodesulfobacteriota > Geotalea)
Genes are placed on KEGG's reference pathway by orthology. The organism may not use every step.
Class: Metabolism > Metabolism of cofactors and vitamins

## Menaquinone biosynthesis, futalosine pathway (module M00930, complete in this genome)
1. Chorismate => 3-[(1-Carboxyvinyl)oxy]benzoate. Chorismate <=> 3-[(1-Carboxyvinyl)oxy]benzoate + H2O (R10666, EC 4.2.1.151). Catalysed by chorismate dehydratase: mqnA (Geob_3054).
2. 3-[(1-Carboxyvinyl)oxy]benzoate => 6-Amino-6-deoxyfutalosine. S-Adenosyl-L-methionine + 3-[(1-Carboxyvinyl)oxy]benzoate + H2O <=> 6-Amino-6-deoxyfutalosine + L-Methionine + HCO3- (R10667, EC 2.5.1.120). Catalysed by aminodeoxyfutalosine synthase: mqnC-2 (Geob_0418).
3. 6-Amino-6-deoxyfutalosine => Futalosine. 6-Amino-6-deoxyfutalosine + H2O <=> Futalosine + Ammonia (R10695, EC 3.5.4.40). Catalysed by aminodeoxyfutalosine deaminase: Geob_2875.
4. Futalosine => Dehypoxanthine futalosine. Futalosine + H2O <=> Dehypoxanthine futalosine + Hypoxanthine (R08587, EC 3.2.2.26). Catalysed by futalosine hydrolase: mqnB (Geob_0898).
5. Dehypoxanthine futalosine => Cyclic dehypoxanthine futalosine. Dehypoxanthine futalosine + S-Adenosyl-L-methionine <=> Cyclic dehypoxanthine futalosine + 5'-Deoxyadenosine + L-Methionine (R08588, EC 1.21.98.1). Catalysed by cyclic dehypoxanthinyl futalosine synthase: mqnC-1 (Geob_0417).
6. Cyclic dehypoxanthine futalosine => 1,4-Dihydroxy-6-naphthoate. Cyclic dehypoxanthine futalosine <=> 1,4-Dihydroxy-6-naphthoate + Glycerone (R08589, EC 4.1.99.29). Catalysed by 5,8-dihydroxy-2-naphthoate synthase: mqnD (Geob_0899).

## Ubiquinone biosynthesis, prokaryotes, chorismate (+ polyprenyl-PP) => ubiquinol (module M00117, partly present)
1. Chorismate <=> 4-Hydroxybenzoate. Reaction R01302. No gene is listed for this step.
2. 4-Hydroxybenzoate + all-trans-Polyprenyl diphosphate => 4-Hydroxy-3-polyprenylbenzoate. all-trans-Polyprenyl diphosphate + 4-Hydroxybenzoate <=> 4-Hydroxy-3-polyprenylbenzoate + Diphosphate (R05000, EC 2.5.1.39). Catalysed by 4-hydroxybenzoate polyprenyltransferase: Geob_0420.
3. 4-Hydroxy-3-polyprenylbenzoate => 2-Polyprenylphenol. 2-Polyprenylphenol + CO2 <=> 4-Hydroxy-3-polyprenylbenzoate (R04985, EC 4.1.1.98). Catalysed by 4-hydroxy-3-polyprenylbenzoate decarboxylase: Geob_3048; flavin prenyltransferase: Geob_0137, Geob_0419.
4. 2-Polyprenylphenol => 2-Polyprenyl-6-hydroxyphenol. Reaction R08768. No gene is listed for this step.
5. 2-Polyprenyl-6-hydroxyphenol => 2-Polyprenyl-6-methoxyphenol. 2-Polyprenyl-6-hydroxyphenol + S-Adenosyl-L-methionine <=> 2-Polyprenyl-6-methoxyphenol + S-Adenosyl-L-homocysteine (R08769, EC 2.1.1.222). Catalysed by 2-polyprenyl-6-hydroxyphenyl methylase / 3-demethylubiquinone-9 3-methyltransferase: Geob_0966.
6. 2-Polyprenyl-6-methoxyphenol => 2-Methoxy-6-all-trans-polyprenyl-1,4-benzoquinol. Reaction R12658. No gene is listed for this step.
7. 2-Methoxy-6-all-trans-polyprenyl-1,4-benzoquinol => 5-Methoxy-2-methyl-3-(all-trans-polyprenyl)benzene-1,4-diol. S-Adenosyl-L-methionine + 2-Methoxy-6-all-trans-polyprenyl-1,4-benzoquinol <=> S-Adenosyl-L-homocysteine + 5-Methoxy-2-methyl-3-(all-trans-polyprenyl)benzene-1,4-diol (R09737, EC 2.1.1.201). Catalysed by demethylmenaquinone methyltransferase / 2-methoxy-6-polyprenyl-1,4-benzoquinol methylase: Geob_2308.
8. 5-Methoxy-2-methyl-3-(all-trans-polyprenyl)benzene-1,4-diol => 3-Demethylubiquinol. Reaction R12067. No gene is listed for this step.
9. 3-Demethylubiquinol => Ubiquinol. S-Adenosyl-L-methionine + 3-Demethylubiquinol <=> S-Adenosyl-L-homocysteine + Ubiquinol (R12657, EC 2.1.1.64). Catalysed by 2-polyprenyl-6-hydroxyphenyl methylase / 3-demethylubiquinone-9 3-methyltransferase: Geob_0966.

## Further reactions
  Demethylmenaquinol => Menaquinol. Demethylmenaquinol + S-Adenosyl-L-methionine <=> Menaquinol + S-Adenosyl-L-homocysteine (R09736, EC 2.1.1.163). Catalysed by demethylmenaquinone methyltransferase / 2-methoxy-6-polyprenyl-1,4-benzoquinol methylase: Geob_2308.
  Phylloquinone => Phylloquinol. Phylloquinone + NADH + H+ <=> Phylloquinol + NAD+ (R03816, EC 1.6.5.2). Catalysed by NAD(P)H dehydrogenase (quinone): wrbA (Geob_3294).
  Menaquinone => Menaquinol. Menaquinone + H+ + NADH <=> Menaquinol + NAD+ (R02964, EC 1.6.5.2). Catalysed by NAD(P)H dehydrogenase (quinone): wrbA.
  2-Polyprenyl-6-methoxy-1,4-benzoquinone + S-Adenosyl-L-methionine <=> 2-Polyprenyl-3-methyl-6-methoxy-1,4-benzoquinone + S-Adenosyl-L-homocysteine (R08774). Catalysed by demethylmenaquinone methyltransferase / 2-methoxy-6-polyprenyl-1,4-benzoquinol methylase: Geob_2308.

## Modules complete in this genome
  Menaquinone biosynthesis, futalosine pathway (M00930)
